Organism: Hungatella hathewayi WAL-18680. Proteins placed by automatic annotation (unreviewed entries).

Member: D-alanine--D-alanine ligase (EC 6.3.2.4). Genes: ddl (HMPREF9473_04306, G5ILC8)
  2 D-alanine + ATP = D-alanyl-D-alanine + ADP + phosphate + H(+) [RHEA:11224]
Member: UDP-N-acetylmuramate dehydrogenase (EC 1.3.1.98). Genes: murB (HMPREF9473_01940, G5IEL3)
  UDP-N-acetyl-alpha-D-muramate + NADP(+) = UDP-N-acetyl-3-O-(1-carboxyvinyl)-alpha-D-glucosamine + NADPH + H(+) [RHEA:12248]
Member: glutamate racemase (EC 5.1.1.3). Genes: murI (HMPREF9473_04305, G5ILC7)
  L-glutamate = D-glutamate [RHEA:12813]
Member: UDP-N-acetylmuramoyl-L-alanine--D-glutamate ligase (EC 6.3.2.9). Genes: murD (HMPREF9473_01808, G5IE81)
  UDP-N-acetyl-alpha-D-muramoyl-L-alanine + D-glutamate + ATP = UDP-N-acetyl-alpha-D-muramoyl-L-alanyl-D-glutamate + ADP + phosphate + H(+) [RHEA:16429]
Member: UDP-N-acetylglucosamine 1-carboxyvinyltransferase (EC 2.5.1.7). Genes: murA (HMPREF9473_00403, G5IA63), murA (HMPREF9473_01810, G5IE83)
  phosphoenolpyruvate + UDP-N-acetyl-alpha-D-glucosamine = UDP-N-acetyl-3-O-(1-carboxyvinyl)-alpha-D-glucosamine + phosphate [RHEA:18681]
Member: UDP-N-acetylmuramate--L-alanine ligase (EC 6.3.2.8). Genes: murC (HMPREF9473_00283, G5I9U3)
  UDP-N-acetyl-alpha-D-muramate + L-alanine + ATP = UDP-N-acetyl-alpha-D-muramoyl-L-alanine + ADP + phosphate + H(+) [RHEA:23372]
Member: peptidoglycan glycosyltransferase (EC 2.4.99.28). Genes: HMPREF9473_02063 (G5IEY6)
  [GlcNAc-(1->4)-Mur2Ac(oyl-L-Ala-gamma-D-Glu-L-Lys-D-Ala-D-Ala)](n)-di-trans,octa-cis-undecaprenyl diphosphate + beta-D-GlcNAc-(1->4)-Mur2Ac(oyl-L-Ala-gamma-D-Glu-L-Lys-D-Ala-D-Ala)-di-trans,octa-cis-undecaprenyl diphosphate = [GlcNAc-(1->4)-Mur2Ac(oyl-L-Ala-gamma-D-Glu-L-Lys-D-Ala-D-Ala)](n+1)-di-trans,octa-cis-undecaprenyl diphosphate + di-trans,octa-cis-undecaprenyl diphosphate + H(+) [RHEA:23708]
Member: phospho-N-acetylmuramoyl-pentapeptide-transferase (EC 2.7.8.13). Genes: mraY (HMPREF9473_01807, G5IE80)
  UDP-N-acetyl-alpha-D-muramoyl-L-alanyl-gamma-D-glutamyl-meso-2,6-diaminopimeloyl-D-alanyl-D-alanine + di-trans,octa-cis-undecaprenyl phosphate = di-trans,octa-cis-undecaprenyl diphospho-N-acetyl-alpha-D-muramoyl-L-alanyl-D-glutamyl-meso-2,6-diaminopimeloyl-D-alanyl-D-alanine + UMP [RHEA:28386]
Member: undecaprenyldiphospho-muramoylpentapeptide beta-N-acetylglucosaminyltransferase (EC 2.4.1.227). Genes: murG (HMPREF9473_00221, G5I9N1)
  di-trans,octa-cis-undecaprenyl diphospho-N-acetyl-alpha-D-muramoyl-L-alanyl-D-glutamyl-meso-2,6-diaminopimeloyl-D-alanyl-D-alanine + UDP-N-acetyl-alpha-D-glucosamine = di-trans,octa-cis-undecaprenyl diphospho-[N-acetyl-alpha-D-glucosaminyl-(1->4)]-N-acetyl-alpha-D-muramoyl-L-alanyl-D-glutamyl-meso-2,6-diaminopimeloyl-D-alanyl-D-alanine + UDP + H(+) [RHEA:31227]
Other members. Genes: HMPREF9473_00513 (G5IAP1), HMPREF9473_01380 (G5ID06), HMPREF9473_02207 (G5IFD0), murE (HMPREF9473_02435, G5IG07), HMPREF9473_02760 (G5IGY2), HMPREF9473_03769 (G5IJU1), HMPREF9473_03812 (G5IJY4), HMPREF9473_03960 (G5IKD2)

Pathway: peptidoglycan biosynthesis (cell wall biogenesis) in Hungatella hathewayi WAL-18680.
